AGORA2 Klebsiella oxytoca CHS143: Terpenoid backbone biosynthesis
Organism: Klebsiella oxytoca CHS143
15 reactions and 9 genes.
Reactions are grouped by the subsystem they have in other AGORA2 strains.

- Glyceraldehyde 3-phosphate + H+ + Pyruvate → CO2 + 1-deoxy-D-xylulose 5-phosphate in the cytoplasm. 1-deoxy-D-xylulose 5-phosphate synthase (EC 4.1.3.37), encoded by Klebsiella_oxytoca_CHS143__.RAST.CDS.1583.
- 1-deoxy-D-xylulose 5-phosphate + H+ + NADPH ⇌ 2-C-methyl-D-erythritol 4-phosphate + NADP+ in the cytoplasm. 1-deoxy-D-xylulose reductoisomerase, reversible (EC 1.1.1.267), encoded by Klebsiella_oxytoca_CHS143__.RAST.CDS.1351.
- 2-C-methyl-D-erythritol 4-phosphate + CTP + H+ → 4-(cytidine 5-diphospho)-2-C-methyl-D-erythritol + Diphosphate in the cytoplasm. 2-C-methyl-D-erythritol 4-phosphate cytidylyltransferase (EC 2.7.7.60), encoded by Klebsiella_oxytoca_CHS143__.RAST.CDS.4958.
- 4-(cytidine 5-diphospho)-2-C-methyl-D-erythritol + ATP → 2-phospho-4-(cytidine 5-diphospho)-2-C-methyl-D-erythritol + ADP + H+ in the cytoplasm. 4-(cytidine 5-diphospho)-2-C-methyl-D-erythritol kinase (EC 2.7.1.148), encoded by Klebsiella_oxytoca_CHS143__.RAST.CDS.3816.
- 2-phospho-4-(cytidine 5-diphospho)-2-C-methyl-D-erythritol → 2-C-methyl-D-erythritol 2,4-cyclodiphosphate + CMP in the cytoplasm. 2-C-methyl-D-erythritol 2,4-cyclodiphosphate synthase (EC 4.6.1.12), encoded by Klebsiella_oxytoca_CHS143__.RAST.CDS.4957.
- 2-C-methyl-D-erythritol 2,4-cyclodiphosphate + NADH → 1-hydroxy-2-methyl-2-(E)-butenyl 4-diphosphate + H2O + NAD+ in the cytoplasm. 2C-methyl-D-erythritol 2,4 cyclodiphosphate dehydratase (EC 1.17.7.1), encoded by Klebsiella_oxytoca_CHS143__.RAST.CDS.4597.
- 1-hydroxy-2-methyl-2-(E)-butenyl 4-diphosphate + H+ + NADH → Dimethylallyl diphosphate + H2O + NAD+ in the cytoplasm. 1-hydroxy-2-methyl-2-(E)-butenyl 4-diphosphate reductase (dmpp) (EC 1.17.1.2), encoded by Klebsiella_oxytoca_CHS143__.RAST.CDS.1162.
- 1-hydroxy-2-methyl-2-(E)-butenyl 4-diphosphate + H+ + NADPH ⇌ Dimethylallyl diphosphate + H2O + NADP+ in the cytoplasm. 4-hydroxy-3-methylbut-2-enyl diphosphate reductase (NADP), reversible (EC 1.17.1.2), encoded by Klebsiella_oxytoca_CHS143__.RAST.CDS.1162.
- 1-hydroxy-2-methyl-2-(E)-butenyl 4-diphosphate + H+ + NADH → H2O + Isopentenyl diphosphate + NAD+ in the cytoplasm. 1-hydroxy-2-methyl-2-(E)-butenyl 4-diphosphate reductase (ipdp) (EC 1.17.1.2), encoded by Klebsiella_oxytoca_CHS143__.RAST.CDS.1162.
- 2-trans,6-trans,10-trans-geranylgeranyl diphosphate(3-) + Isopentenyl diphosphate → all-trans-Pentaprenyl diphosphate + Diphosphate in the cytoplasm. geranylgeranyltranstransferase (EC 2.5.1.81), encoded by Klebsiella_oxytoca_CHS143__.RAST.CDS.5686.
- Isopentenyl diphosphate + all-trans-Pentaprenyl diphosphate → all-trans-Hexaprenyl diphosphate + Diphosphate in the cytoplasm. trans-pentaprenyltranstransferase (EC 2.5.1.90), encoded by Klebsiella_oxytoca_CHS143__.RAST.CDS.5686.
- all-trans-Hexaprenyl diphosphate + Isopentenyl diphosphate → all-trans-Heptaprenyl diphosphate + Diphosphate in the cytoplasm. trans-hexaprenyltranstransferase (EC 2.5.1.30), encoded by Klebsiella_oxytoca_CHS143__.RAST.CDS.5686.
- all-trans-Heptaprenyl diphosphate + Isopentenyl diphosphate → all-trans-Octaprenyl diphosphate + Diphosphate in the cytoplasm. all-trans-Heptaprenyltransferase (EC 2.5.1.90), encoded by Klebsiella_oxytoca_CHS143__.RAST.CDS.5686.
- 1-hydroxy-2-methyl-2-(E)-butenyl 4-diphosphate + H+ + NADPH → H2O + Isopentenyl diphosphate + NADP+ in the cytoplasm. isopentenyl-diphosphateNAD(P)+ oxidoreductase (EC 1.17.1.2), encoded by Klebsiella_oxytoca_CHS143__.RAST.CDS.1162.
- 4-hydroxybenzoate + all-trans-Nonaprenyl diphosphate; solanesyl diphosphate ⇌ Nonaprenyl-4-hydroxybenzoate + Diphosphate in the cytoplasm. solanesyl-diphosphate:4-hydroxybenzoate nonaprenyltransferase, encoded by Klebsiella_oxytoca_CHS143__.RAST.CDS.682.